Organism: Pedobacter westerhofensis. Proteins placed by automatic annotation (unreviewed entries).

Member: glucose-6-phosphate isomerase (EC 5.3.1.9). Genes: pgi (SAMN06265348_10866, A0A521EG15)
  alpha-D-glucose 6-phosphate = beta-D-fructose 6-phosphate [RHEA:11816]
Member: triose-phosphate isomerase (EC 5.3.1.1). Genes: tpiA (SAMN06265348_101380, A0A521ART6)
  D-glyceraldehyde 3-phosphate = dihydroxyacetone phosphate [RHEA:18585]
Member: phosphoenolpyruvate carboxykinase (ATP) (EC 4.1.1.49). Genes: pckA (SAMN06265348_103471, A0A521CDA4)
  oxaloacetate + ATP = phosphoenolpyruvate + ADP + CO2 [RHEA:18617]

Pathway: gluconeogenesis (carbohydrate biosynthesis) in Pedobacter westerhofensis.
